A KEGG organism pathway
Organism: Chryseobacterium oryzae (Prokaryotes > Bacteria > Bacteroidota > Chryseobacterium)
Derived from the reference map by orthology, which does not show that the pathway is active here.

## Reactions
* Taurine => 5-L-Glutamyl-taurine. (5-L-Glutamyl)-peptide + Taurine <=> Peptide + 5-L-Glutamyl-taurine (R01687, EC 2.3.2.2). Catalysed by gamma-glutamyltranspeptidase / glutathione hydrolase: ggt (MTP08_04465).
* L-Alanine <=> Pyruvate. L-Alanine + NAD+ + H2O <=> Pyruvate + Ammonia + NADH + H+ (R00396, EC 1.4.1.1). Catalysed by alanine dehydrogenase: MTP08_04505.

Name of this pathway: Taurine and hypotaurine metabolism - Chryseobacterium oryzae
KEGG pathway corz00430
Class: Metabolism > Metabolism of other amino acids
